One subsystem of EMBL GEMs Jeotgalicoccus saudimassiliensis 13MG44 air, a genome-scale metabolic model of Jeotgalicoccus saudimassiliensis 13MG44 air: 17 reactions and 11 genes.
The model file names no subsystems; reactions are grouped by the subsystem or pathway that their identifiers have in BiGG, VMH, KEGG or MetaCyc, so a group may be only a fragment of its pathway.

1. Acetolactate synthase, EC 2.2.1.6
   H+ + 2 Pyruvate -> (S)-2-Acetolactate + CO2  (cytosol)
   Genes: WP_035807914.1 and WP_035807916.1

2. Ketol-acid reductoisomerase (2,3-dihydroxy-3-methylbutanoate), EC 1.1.1.86
   (R)-2,3-Dihydroxy-3-methylbutanoate + NADP+ <-> (S)-2-Acetolactate + H+ + NADPH  (cytosol)
   Genes: WP_035807917.1

3. Dihydroxy-acid dehydratase (2,3-dihydroxy-3-methylbutanoate), EC 4.2.1.9
   (R)-2,3-Dihydroxy-3-methylbutanoate -> 3-Methyl-2-oxobutanoate + H2O  (cytosol)
   Genes: WP_035807911.1

4. 2-isopropylmalate synthase, EC 2.3.3.13
   3-Methyl-2-oxobutanoate + Acetyl-CoA + H2O -> 3-Carboxy-3-hydroxy-4-methylpentanoate + CoA + H+  (cytosol)
   Genes: WP_035811487.1

5. 2-isopropylmalate hydratase, EC 4.2.1.33
   2-Isopropylmaleate + H2O <-> 3-Carboxy-3-hydroxy-4-methylpentanoate  (cytosol)
   Genes: WP_035807919.1 and WP_035807920.1

6. Valine dehydrogenase, EC 1.4.1.23, 1.4.1.9
   H2O + NAD+ + L-Valine <-> 3-Methyl-2-oxobutanoate + H+ + NADH + Ammonium  (cytosol)
   Genes: WP_035808718.1

7. Valine transaminase, EC 2.6.1.6
   2-Oxoglutarate + L-Valine <-> 3-Methyl-2-oxobutanoate + L-Glutamate  (cytosol)
   Genes: WP_035810748.1

8. Isoleucine transaminase, EC 2.6.1.42
   2-Oxoglutarate + L-Isoleucine <-> (S)-3-Methyl-2-oxopentanoate + L-Glutamate  (cytosol)
   Genes: WP_035810748.1

9. Leucine transaminase, EC 2.6.1.67
   2-Oxoglutarate + L-Leucine <-> 4-Methyl-2-oxopentanoate + L-Glutamate  (cytosol)
   Genes: WP_035810748.1

10. L leucine dehydrogenase, EC 1.4.1.9
   H2O + L-Leucine + NAD+ <-> 4-Methyl-2-oxopentanoate + H+ + NADH + Ammonium  (cytosol)
   Genes: WP_035808718.1

11. 3-isopropylmalate dehydrogenase, EC 1.1.1.85
   3-Carboxy-2-hydroxy-4-methylpentanoate + NAD+ -> 3-Carboxy-4-methyl-2-oxopentanoate + H+ + NADH  (cytosol)
   Genes: WP_035807918.1

12. 2-Oxo-4-methyl-3-carboxypentanoate decarboxylation, EC 1.1.1.85
   3-Carboxy-4-methyl-2-oxopentanoate + H+ -> 4-Methyl-2-oxopentanoate + CO2  (cytosol)
   Genes: none (spontaneous)

13. 3-isopropylmalate dehydratase, EC 4.2.1.33
   3-Carboxy-2-hydroxy-4-methylpentanoate <-> 2-Isopropylmaleate + H2O  (cytosol)
   Genes: WP_035807919.1 and WP_035807920.1

14. L-threonine deaminase, EC 4.3.1.19
   L-Threonine -> 2-Oxobutanoate + Ammonium  (cytosol)
   Genes: WP_035807921.1

15. 2-aceto-2-hydroxybutanoate synthase, EC 2.2.1.6
   2-Oxobutanoate + H+ + Pyruvate -> (S)-2-Aceto-2-hydroxybutanoate + CO2  (cytosol)
   Genes: WP_035807914.1 and WP_035807916.1

16. Ketol-acid reductoisomerase (2-Acetolactate), EC 1.1.1.86
   (S)-2-Aceto-2-hydroxybutanoate + H+ + NADPH <-> (R)-2,3-Dihydroxy-3-methylpentanoate + NADP+  (cytosol)
   Genes: WP_035807917.1

17. Dihydroxy-acid dehydratase (2,3-dihydroxy-3-methylpentanoate), EC 4.2.1.9
   (R)-2,3-Dihydroxy-3-methylpentanoate -> (S)-3-Methyl-2-oxopentanoate + H2O  (cytosol)
   Genes: WP_035807911.1

Genes: WP_035807914.1, WP_035807916.1, WP_035807911.1, WP_035810748.1, WP_035807918.1, WP_035807919.1, WP_035807920.1, WP_035811487.1, WP_035807917.1, WP_035808718.1, WP_035807921.1

Subsystem: Valine, leucine, and isoleucine metabolism